Flagellar assembly - Pseudomonas hamedanensis
KEGG pathway phv02040
Organism: Pseudomonas hamedanensis (Prokaryotes > Bacteria > other Gammaproteobacteria > Pseudomonas)
The steps and any description are KEGG's general ones. This genome's genes are matched to them by orthology.
Only part of this genome's gene assignments is listed here.
Class: Cellular Processes > Cell motility

[Genes]
  flgA (HU739_021900): flagellar basal body P-ring formation protein FlgA [K02386]
  flgB (HU739_021885): flagellar basal-body rod protein FlgB [K02387]
  flgC (HU739_021880): flagellar basal-body rod protein FlgC [K02388]
  flgD (HU739_021875): flagellar basal-body rod modification protein FlgD [K02389]
  flgE (HU739_021870): flagellar hook protein FlgE [K02390]
  flgG (HU739_010090): flagellar basal-body rod protein FlgG [K02392]
  flgH (HU739_010085): flagellar L-ring protein FlgH [K02393]
  flgJ (HU739_010075): peptidoglycan hydrolase FlgJ [K02395]
  flgK (HU739_010070): flagellar hook-associated protein 1 [K02396]
  flgM (HU739_021905): negative regulator of flagellin synthesis FlgM [K02398]
  HU739_021910: flagellar protein FlgN [K02399]
  flhA (HU739_009825): flagellar biosynthesis protein FlhA [K02400]
  flhB (HU739_009845): flagellar biosynthesis protein FlhB [K02401]
  fliD (HU739_009960): flagellar hook-associated protein 2 [K02407]
  fliE (HU739_009930): flagellar hook-basal body complex protein FliE [K02408]
  fliF (HU739_009925): flagellar M-ring protein FliF [K02409]
  fliG (HU739_009920): flagellar motor switch protein FliG [K02410]
  fliH (HU739_009915): flagellar assembly protein FliH [K02411]
  fliI (HU739_009910): flagellar protein export ATPase FliI [K02412; EC 7.4.2.8]
  fliJ (HU739_009905): flagellar protein FliJ [K02413]
  fliL (HU739_009880): flagellar protein FliL [K02415]
  fliL (HU739_019050): flagellar protein FliL [K02415]
  fliM (HU739_009875): flagellar motor switch protein FliM [K02416]
  fliN (HU739_009870): flagellar motor switch protein FliN [K02417]
  fliO (HU739_009865): flagellar protein FliO/FliZ [K02418]
  fliP (HU739_009860): flagellar biosynthesis protein FliP [K02419]
  fliQ (HU739_009855): flagellar biosynthesis protein FliQ [K02420]
  fliR (HU739_009850): flagellar biosynthesis protein FliR [K02421]
  fliS (HU739_009955): flagellar secretion chaperone FliS [K02422]
  tcyJ (HU739_016745): cystine ABC transporter substrate-binding protein [K02424]
  HU739_019295: transporter substrate-binding domain-containing protein [K02424]
  HU739_009785: flagellar motor protein [K02556]
  motA (HU739_015015): flagellar motor stator protein MotA [K02556]
  motD (HU739_009780): flagellar motor protein MotD [K02557]
  motB (HU739_015010): flagellar motor protein MotB [K02557]
  rpoD (HU739_026485): RNA polymerase primary sigma factor [K03086]
  HU739_023250: OmpA family protein [K21218]
